Pectin degradation in Spirosoma pollinicola

Class: Glycan metabolism. Proteins placed by automatic annotation (unreviewed entries).

Sub-pathway: 2-dehydro-3-deoxy-D-gluconate from pectin
Step 1 of 5: pectinesterase (EC 3.1.1.11). Genes: CWM47_05620 (A0A2K8YUN3)
  [(1->4)-alpha-D-galacturonosyl methyl ester](n) + n H2O = [(1->4)-alpha-D-galacturonosyl](n) + n methanol + n H(+) [RHEA:22380]
Step 4 of 5: 5-dehydro-4-deoxy-D-glucuronate isomerase (EC 5.3.1.17). Genes: kduI (CWM47_32880, A0A2K8Z8M6)
  5-dehydro-4-deoxy-D-glucuronate = 3-deoxy-D-glycero-2,5-hexodiulosonate [RHEA:23896]
